AGORA2 Aggregatibacter aphrophilus F0387: Vitamin B2 metabolism
Organism: Aggregatibacter aphrophilus F0387
13 reactions and 14 genes.

1. 3,4-Dihydroxy-2-butanone-4-phosphate synthase (DB4PS), EC 4.1.99.12
   D-ribulose 5-phosphate(2-) → 3,4-dihydroxy-2-butanone 4-phosphate + Formate + H+  (cytosol)
   Genes: 679198.3.1514_6.peg

2. riboflavin synthase (RBFSa), EC 2.5.1.9
   4-(1-D-Ribitylamino)-5-aminouracil + 3,4-dihydroxy-2-butanone 4-phosphate → 6,7-Dimethyl-8-(1-D-ribityl)lumazine + 2 H2O + phosphate  (cytosol)
   Genes: 679198.3.167_8.peg

3. riboflavin synthase (RBFSb), EC 2.5.1.9
   2 6,7-Dimethyl-8-(1-D-ribityl)lumazine → 4-(1-D-Ribitylamino)-5-aminouracil + Riboflavin  (cytosol)
   Genes: 679198.3.378_10.peg

4. Riboflavin Kinase (RBFK), EC 2.7.1.26
   ATP + Riboflavin → ADP + FMN + H+  (cytosol)
   Genes: 679198.3.1249_19_17.peg

5. FMN Adenylyltransferase (FMNAT), EC 2.7.7.2
   ATP + FMN + H+ → FAD + Diphosphate  (cytosol)
   Genes: 679198.3.1249_19_17.peg

6. diaminohydroxyphosphoribosylaminopryrimidine deaminase (25drapp) (DHPPDA2), EC 3.5.4.26
   2,5-Diamino-6-(ribosylamino)-4-(3H)-pyrimidinone 5-phosphate + H2O + H+ → 5-Amino-6-(5-phosphoribosylamino)uracil + Ammonium  (cytosol)
   Genes: 679198.3.556_2_5.peg

7. 5-amino-6-(5-phosphoribosylamino)uracil reductase (APRAUR), EC 1.1.1.193
   5-Amino-6-(5-phosphoribosylamino)uracil + H+ + NADPH → 5-Amino-6-(5-phosphoribitylamino)uracil + NADP+  (cytosol)
   Genes: 679198.3.556_2_5.peg

8. pyrimidine phosphatase (PMDPHT), EC 3.1.3.-
   5-Amino-6-(5-phosphoribitylamino)uracil + H2O → 4-(1-D-Ribitylamino)-5-aminouracil + phosphate  (cytosol)

9. Ferroxidase (FERO), EC 1.16.3.1
   4 Fe2+ + 4 H+ + O2 → 4 Fe3+ + 2 H2O  (cytosol)
   Genes: HMPREF9335_RS07300

10. GTP cyclohydrolase II (GTPCII), EC 3.5.4.25
   GTP + 3 H2O → 2,5-Diamino-6-hydroxy-4-(5-phosphoribosylamino)-pyrimidine + Formate + 2 H+ + Diphosphate  (cytosol)
   Genes: 679198.3.115.peg

11. diaminohydroxyphosphoribosylaminopyrimidine deaminase (DHPPDA), EC 3.5.4.26
   2,5-Diamino-6-hydroxy-4-(5-phosphoribosylamino)-pyrimidine + H2O + H+ → 5-Amino-6-(5-phosphoribosylamino)uracil + Ammonium  (cytosol)
   Genes: HMPREF9335_RS07840 and HMPREF9335_RS07840

12. GTP diphosphokinase (GTPDPK), EC 2.7.6.5
   ATP + GTP → AMP + Guanosine 3-diphosphate 5-triphosphate + H+  (cytosol)
   Genes: HMPREF9335_RS02250 or HMPREF9335_RS06385 or WP_005702211.1

13. 5-Nucleotidase (dTMP) (NTD5_a), EC 3.1.3.35, 3.1.3.5, 3.1.3.89
   H2O + NMN → phosphate + N-Ribosylnicotinamide  (cytosol)
   Genes: (HMPREF9335_RS01345 or HMPREF9335_RS06170) or HMPREF9335_RS00930